L-lysine biosynthesis VI

Organism: Dioscorea rotundata
Source: DrotundataCyc enzyme list, placed on PMN pathways by enzyme name (computationally predicted pathway/genome database)

Identifier: PWY-5097
Pathway class: L-lysine Biosynthesis
Part of: superpathway of L-lysine, L-threonine and L-methionine biosynthesis II
Evidence in the reference record: computational

Summary (from the reference record of this pathway):
Lysine biosynthesis in plants was thought to be identical to the prokaryotic DAP (diaminopimelate) pathway that uses N-succinylated intermediates [PMID 15652176] (See L-lysine biosynthesis I in MetaCyc). However the Arabidopsis genome does not contain a tetrahydrodipicolinate succinylase homolog catalyzing reaction EC 2.3.1.117. Further more, the Arabidopsis homologs of N-succinyldiaminopimelate-aminotransferase and N-succinyl-L-diaminopimelate desuccinylase, catalyzing the consequent steps 2.6.1.17 and 3.5.1.18, respectively, are not likely to function in lysine biosynthesis[PMID 15652176]. It suggested that plants may synthesize lysine via an enzyme that by pass the three reactions by directly converting tetrahydrodipicolinate to L,L-diaminopimelate. An recent article by Hudson and colleagues [PMID 16361515] indeed demonstrated that Arabidopsis has an functional L,L-diaminopimelate aminotransferase that fulfills the catalytic activity. In addition, this enzymatic activity was detected in several other plant species including soybean, spinach, and moss (P. patens) [PMID 16361515]. The Arabidopsis enzyme catalyzes a reversible reaction. Although the forward reaction towards lysine biosynthesis is unfavorable, the enzyme was shown to be involved in lysine biosynthesis under physiological conditions by functional complementation of the E.coli lysine biosynthesis double mutant of dapD and dapE. The first committed enzyme of lysine biosynthesis, dihydrodipicolinate synthase, is feedback regulated by lysine[PMID 8000011]. Its catalyzed reaction is the rate-limiting step for lysine biosynthesis. L,L-diaminopimelate aminotransferase may impose another regulation point of lysine biosynthesis. Using maize cultured embryo cells, it was shown that the overall rate of lysine synthesis is in the same range of the forward reaction catalyzed by L,L-diaminopimelate aminotransferase [PMID 16361515]. Lysine biosynthesis occurs within chloroplasts. No evidence exists for extra plastidic location of the pathway [PMID 15652176]. General Background Several pathways have been recognized in bacteria, most algae, fungi and higher plants for the biosynthesis of lysine. They are divided into two groups - the diaminopimelate (DAP) pathways, and the L-2-aminoadipate (AAA) pathways. In the pathways that belong to the DAP group, lysine is produced from aspartate (along with methionine, threonine and isoleucine). All of these pathways share the upper segments, which include the four steps required for conversion of L-aspartate to (S)-2,3,4,5-tetrahydrodipicolinate. They also share the last step, which is the conversion of the intermediate meso-diaminopimelate (D,L-DAP, or meso-DAP) to lysine. However, these pathways differ in the routes leading from (S)-2,3,4,5-tetrahydrodipicolinate to meso-diaminopimelate. The four variations include: (I) the succinylase variant (see L-lysine biosynthesis I), which involves succinylated intermediates. In this route (S)-2,3,4,5-tetrahydrodipicolinate is coverted to meso-diaminopimelate in four enzymatic steps. (II) the acetylase variant (see L-lysine biosynthesis II), which involves acetylated intermediates. This route also involves four enzymatic steps for the conversion of (S)-2,3,4,5-tetrahydrodipicolinate to meso-diaminopimelate. (III) the dehydrogenase variant (see L-lysine biosynthesis III), in which (S)-2,3,4,5-tetrahydrodipicolinate is converted to meso-diaminopimelate in a single enzymatic step. (IV) the diaminopimelate-aminotransferase variant (see L-lysine biosynthesis VI), in which (S)-2,3,4,5-tetrahydrodipicolinate is converted to meso-diaminopimelate in two steps. (VI) the L,L-diaminopimelate aminotransferase variant (this pathway), in which (S)-2,3,4,5-tetrahydrodipicolinate is converted to L,L-diaminopimelate in a single step. In addition to lysine, the pathways in this group also produce meso-DAP, which is an important metabolite on its own (for example, as a constituent of bacterial cell wall peptidoglycan). The two other pathways belong to the L-2-aminoadipate group. They are found in organisms that have no requirement for meso-DAP, as it is not a component of their cell walls. These pathways also share the first segments, leading to the synthesis of the intermediate α-aminoadipate. However, in yeast and fungi, as well as Euglena, the pathway continues with the key enzyme α-aminoadipate reductase, leading to the intermediate saccharopine (see L-lysine biosynthesis IV), while in prokaryotes the pathway continues in a path similar to bacterial arginine biosynthesis (see L-lysine biosynthesis V). Most of the bacteria which have been investigated in detail appear to utilize only one of these pathways [PMID 1906065]. A few exceptions include Paenibacillus macerans, in which variants (II) and (III) seem to coexist, and Corynebacterium glutamicum, in which variant (I) and (III) coexist [PMID 1906065]. Lysine is one of the 10 essential amino acids that mammals are unable to synthesize, and must therefore acquire in their diets.

Reactions in order:
1. L-aspartate + ATP => L-aspartyl-4-phosphate + ADP (EC 2.7.2.4; ASPARTATEKIN-RXN)
   enzyme: aspartate kinase, encoded by DRNTG_05049, DRNTG_05213, DRNTG_05214, DRNTG_05215, DRNTG_05464, DRNTG_29762, DRNTG_30496
2. L-aspartyl-4-phosphate + NADPH + H+ <=> L-aspartate 4-semialdehyde + phosphate + NADP+ (EC 1.2.1.11; ASPARTATE-SEMIALDEHYDE-DEHYDROGENASE-RXN)
   enzyme: aspartate-semialdehyde dehydrogenase, encoded by DRNTG_04794
3. pyruvate + L-aspartate 4-semialdehyde => (2S,4S)-4-hydroxy-2,3,4,5-tetrahydrodipicolinate + H2O + H+ (EC 4.3.3.7; DIHYDRODIPICSYN-RXN)
   enzyme: 4-hydroxy-tetrahydrodipicolinate synthase, encoded by DRNTG_15317, DRNTG_15318, DRNTG_30686
4. (2S,4S)-4-hydroxy-2,3,4,5-tetrahydrodipicolinate + NAD(P)H + H+ => (S)-2,3,4,5-tetrahydrodipicolinate + NAD(P)+ + H2O (EC 1.17.1.8; RXN-14014)
   enzyme: 4-hydroxy-tetrahydrodipicolinate reductase, encoded by DRNTG_33184, DRNTG_24684
5. (S)-2,3,4,5-tetrahydrodipicolinate + L-glutamate + H2O + H+ <=> L,L-diaminopimelate + 2-oxoglutarate (EC 2.6.1.83; RXN-7737)
   enzyme: L,L-diaminopimelate aminotransferase, encoded by DRNTG_24982, DRNTG_22387, DRNTG_22388
6. L,L-diaminopimelate => meso-diaminopimelate (EC 5.1.1.7; DIAMINOPIMEPIM-RXN)
   enzyme: diaminopimelate epimerase, encoded by DRNTG_21687
7. meso-diaminopimelate + H+ => L-lysine + CO2 (EC 4.1.1.20; DIAMINOPIMDECARB-RXN)
   enzyme: diaminopimelate decarboxylase, encoded by DRNTG_12221

Genes (18): DRNTG_05049, DRNTG_05213, DRNTG_05214, DRNTG_05215, DRNTG_05464, DRNTG_29762, DRNTG_30496, DRNTG_04794, DRNTG_15317, DRNTG_15318, DRNTG_30686, DRNTG_33184, DRNTG_24684, DRNTG_24982, DRNTG_22387, DRNTG_22388, DRNTG_21687, DRNTG_12221
